Pathway: C5-Branched dibasic acid metabolism - Thermochromatium tepidum
KEGG pathway ttp00660
Organism: Thermochromatium tepidum (Prokaryotes > Bacteria > other Gammaproteobacteria > Thermochromatium)
Genes are placed on KEGG's reference pathway by orthology. The organism may not use every step.
Class: Metabolism > Carbohydrate metabolism

[Isoleucine biosynthesis, pyruvate => 2-oxobutanoate (module M00535, complete in this genome)]
Step 1: Pyruvate => (R)-2-Methylmalate. Acetyl-CoA + Pyruvate + H2O <=> (R)-2-Methylmalate + CoA (R07399, EC 2.3.3.21). Catalysed by (R)-citramalate synthase: E6P07_09840.
Step 2: (R)-2-Methylmalate <=> 2-Methylmaleate. (R)-2-Methylmalate <=> 2-Methylmaleate + H2O (R03896, EC 4.2.1.35). Catalysed by 3-isopropylmalate/(R)-2-methylmalate dehydratase large subunit: leuC (E6P07_06665); 3-isopropylmalate/(R)-2-methylmalate dehydratase small subunit: leuD (E6P07_06660).
Step 3: 2-Methylmaleate <=> D-erythro-3-Methylmalate. 2-Methylmaleate + H2O <=> D-erythro-3-Methylmalate (R03898, EC 4.2.1.35). Catalysed by 3-isopropylmalate/(R)-2-methylmalate dehydratase large subunit: leuC; 3-isopropylmalate/(R)-2-methylmalate dehydratase small subunit: leuD.
Step 4: D-erythro-3-Methylmalate <=> 2-Oxobutanoate. 2-Oxobutanoate + CO2 + NADH + H+ <=> D-erythro-3-Methylmalate + NAD+ (R00994, EC 1.1.1.85). Catalysed by 3-isopropylmalate dehydrogenase: leuB (E6P07_06650).

[Further reactions]
  Pyruvate => (S)-2-Acetolactate. (S)-2-Acetolactate + CO2 <=> 2 Pyruvate (R00226, EC 2.2.1.6). Catalysed by acetolactate synthase I/II/III large subunit: ilvB (E6P07_03025), ilvB (E6P07_07415); acetolactate synthase I/III small subunit: ilvN (E6P07_03030).
  Itaconate <=> Itaconyl-CoA. ATP + Itaconate + CoA <=> ADP + Orthophosphate + Itaconyl-CoA (R02404, EC 6.2.1.5). Catalysed by succinyl-CoA synthetase alpha subunit: sucD (E6P07_07600); succinyl-CoA synthetase beta subunit: sucC (E6P07_07605).

[Modules complete in this genome]
  Isoleucine biosynthesis, pyruvate => 2-oxobutanoate (M00535)
